Efferocytosis - Brucella pinnipedialis B2/94
KEGG pathway bpp04148
Organism: Brucella pinnipedialis B2/94 (Prokaryotes > Bacteria > Alphaproteobacteria > Brucella)
Projected from a reference pathway through KEGG orthologs, so not all of it need apply to this organism.
Class: Cellular Processes > Transport and catabolism

Genes:
  rocF (BPI_II956): arginase [K01476; EC 3.5.3.1]
  BPI_II100: decarboxylase, ornithine/DAP/arginine decarboxylase family 2 [K01581; EC 4.1.1.17]
  petA (BPI_I1597): ubiquinol-cytochrome c reductase, iron-sulfur subunit [K00411; EC 7.1.1.8]
